XMP biosynthesis via de novo pathway in Legionella busanensis

Class: Purine metabolism. Proteins placed by automatic annotation (unreviewed entries).

Sub-pathway: XMP from IMP
Step 1 of 1: IMP dehydrogenase (EC 1.1.1.205). Genes: guaB (NCTC13316_01920, A0A378JM52)
  IMP + NAD(+) + H2O = XMP + NADH + H(+) [RHEA:11708]
